L-tryptophan biosynthesis in Canicola haemoglobinophilus

Class: Amino-acid biosynthesis. Proteins placed by automatic annotation (unreviewed entries).

Sub-pathway: L-tryptophan from chorismate
Step 1 of 5: anthranilate synthase (EC 4.1.3.27). Genes: trpE (NCTC1659_01871, A0A1V4AZ04)
  chorismate + L-glutamine = anthranilate + pyruvate + L-glutamate + H(+) [RHEA:21732]
Step 2 of 5: anthranilate phosphoribosyltransferase (EC 2.4.2.18). Genes: trpD (NCTC1659_01868, A0A1V4AYZ0)
  N-(5-phospho-beta-D-ribosyl)anthranilate + diphosphate = 5-phospho-alpha-D-ribose 1-diphosphate + anthranilate [RHEA:11768]
Step 4 of 5: indole-3-glycerol-phosphate synthase (EC 4.1.1.48); phosphoribosylanthranilate isomerase (EC 5.3.1.24). Genes: trpC (NCTC1659_01867, A0A1V4AYY9)
  1-(2-carboxyphenylamino)-1-deoxy-D-ribulose 5-phosphate + H(+) = (1S,2R)-1-C-(indol-3-yl)glycerol 3-phosphate + CO2 + H2O [RHEA:23476]
  N-(5-phospho-beta-D-ribosyl)anthranilate = 1-(2-carboxyphenylamino)-1-deoxy-D-ribulose 5-phosphate [RHEA:21540]
Step 5 of 5: tryptophan synthase (EC 4.2.1.20). Genes: trpB (NCTC1659_01866, A0A1V4AYY8), trpA_2 (NCTC1659_01865, A0A377HW99), trpA_1 (NCTC1659_01864, A0A377HXC7)
  (1S,2R)-1-C-(indol-3-yl)glycerol 3-phosphate + L-serine = D-glyceraldehyde 3-phosphate + L-tryptophan + H2O [RHEA:10532]
